Organism: Flagellimonas nanhaiensis. Proteins placed by automatic annotation (unreviewed entries).

Sub-pathway: N(2)-acetyl-L-ornithine from L-glutamate
Step 2 of 4: acetylglutamate kinase (EC 2.7.2.8). Genes: argB (DX873_08585, A0A371JPR8)
  N-acetyl-L-glutamate + ATP = N-acetyl-L-glutamyl 5-phosphate + ADP [RHEA:14629]
Step 3 of 4: N-acetyl-gamma-glutamyl-phosphate reductase (EC 1.2.1.38). Genes: argC (DX873_08565, A0A371JRV5)
  N-acetyl-L-glutamate 5-semialdehyde + phosphate + NADP(+) = N-acetyl-L-glutamyl 5-phosphate + NADPH + H(+) [RHEA:21588]

Sub-pathway: carbamoyl phosphate from bicarbonate
Step 1 of 1: carbamoyl-phosphate synthase (glutamine-hydrolyzing) (EC 6.3.5.5). Genes: carA (DX873_00605, A0A371JSE4)
  hydrogencarbonate + L-glutamine + 2 ATP + H2O = carbamoyl phosphate + L-glutamate + 2 ADP + phosphate + 2 H(+) [RHEA:18633]
  L-glutamine + H2O = L-glutamate + NH4(+) [RHEA:15889]

Sub-pathway: L-arginine from L-ornithine and carbamoyl phosphate
Step 3 of 3: argininosuccinate lyase (EC 4.3.2.1). Genes: argH (DX873_08600, A0A371JPQ1)
  2-(N(omega)-L-arginino)succinate = fumarate + L-arginine [RHEA:24020]

Not placed at a step:
Member: N-succinylornithine carbamoyltransferase (EC 2.1.3.11). Genes: argF' (DX873_08580, A0A371JPJ2)
  N(2)-succinyl-L-ornithine + carbamoyl phosphate = N(2)-succinyl-L-citrulline + phosphate + H(+) [RHEA:25884]
Other members. Genes: argG (DX873_08560, A0A371JPI5)

Pathway: L-arginine biosynthesis (amino-acid biosynthesis) in Flagellimonas nanhaiensis.
